Organism: Paenibacillus xylanivorans. Proteins placed by automatic annotation (unreviewed entries).

Other members. Genes: AMS66_18110 (A0A0M9BNY4)

Pathway: sucrose metabolism (glycan biosynthesis) in Paenibacillus xylanivorans.
